Glycine cleavage in Dolichospermum flos-aquae CCAP 1403 13F

Genome GCF_012516395.1 (Cyanobacteriota); 5 of 5 orthologous groups present.

- GcvP1, Glycine cleavage system protein P (pyridoxal-binding), N-terminal domain (COG0403; EC 1.4.4.2): HGD76_RS16090 (WP_168696379.1, 964 aa)
  N(6)-[(R)-lipoyl]-L-lysyl-[glycine-cleavage complex H protein] + glycine + H(+) = N(6)-[(R)-S(8)-aminomethyldihydrolipoyl]-L-lysyl-[glycine-cleavage complex H protein] + CO2
- GcvP2, Glycine cleavage system protein P (pyridoxal-binding), C-terminal domain (COG1003; EC 1.4.4.2): HGD76_RS16090 (WP_168696379.1, 964 aa)
  N(6)-[(R)-lipoyl]-L-lysyl-[glycine-cleavage complex H protein] + glycine + H(+) = N(6)-[(R)-S(8)-aminomethyldihydrolipoyl]-L-lysyl-[glycine-cleavage complex H protein] + CO2
- GcvT, Glycine cleavage system protein T (aminomethyltransferase) (COG0404; EC 2.1.2.10): HGD76_RS13660 (WP_174783232.1, 386 aa)
  N(6)-[(R)-S(8)-aminomethyldihydrolipoyl]-L-lysyl-[protein] + (6S)-5,6,7,8-tetrahydrofolate = N(6)-[(R)-dihydrolipoyl]-L-lysyl-[protein] + (6R)-5,10-methylene-5,6,7,8-tetrahydrofolate + NH4(+)
- GcvH, Glycine cleavage system protein H (lipoate-binding) (COG0509): HGD76_RS13655 (WP_015080301.1, 129 aa)
- Lpd, Dihydrolipoyl dehydrogenase (COG1249; EC 1.8.1.4): HGD76_RS00635 (WP_168694650.1, 459 aa), HGD76_RS05160 (WP_015078906.1, 515 aa), HGD76_RS08140 (WP_015080446.1, 476 aa), HGD76_RS22855 (WP_168697126.1, 485 aa)
  N(6)-[(R)-dihydrolipoyl]-L-lysyl-[protein] + NAD(+) = N(6)-[(R)-lipoyl]-L-lysyl-[protein] + NADH + H(+)
